A KEGG organism pathway
Organism: Pangasianodon hypophthalmus (striped catfish) (Eukaryotes > Animals > Fishes > Siluriformes)
The steps and any description are KEGG's general ones. This genome's genes are matched to them by orthology.

Interactions and regulation (reference wiring, genes placed by orthology):
* tlr1 binds tlr18/tlr2.
* tlr18/tlr2 activates rac1b/113527452 [RAC1]/113527453 [RAC1] and the complex of myd88 + tollip.
* rac1b/113527452 [RAC1]/113527453 [RAC1] activates pik3cd group (pik3cd, pik3ca, pik3cb, pik3r1, pik3r3b, zgc:158659).
* pik3cd group indirectly activates akt2 group (akt2, akt3b, akt1, akt3a).
* akt2 group indirectly activates nfkb1/rela.
* nfkb1/rela induces expression of tnfb/tnfa, 113544737 [IL1B], 113536255 [IL6], zmp:0000001127 group (zmp:0000001127, il12a, il12b2, il12ba, il12bb), cxcl8a group (cxcl8a, cxcl13, cxcl19, 113540363 [IL8]) and 113523986 [CCL3] group (113523986 [CCL3], 113523987 [CCL3], 113524005 [CCL3], 113524012 [CCL3], 113524013 [CCL3], 113524016 [CCL3]).
* 113531846 [TLR6] binds tlr18/tlr2.
* myd88 activates fadd and the complex of irak1 + irak4.
* fadd activates casp10/casp8/113524385 [CASP8].
* The complex of irak1 + irak4 activates traf6.
* traf6 activates map3k7 and irf5.
* map3k7 activates ikbkb, map2k6 and map2k4a/map2k4b/map2k7 by phosphorylation.
* ikbkb phosphorylates nfkbiaa/nfkbiab.
* nfkbiaa/nfkbiab inhibits nfkb1/rela.
* map2k4a/map2k4b/map2k7 phosphorylates mapk8b group (mapk8b, mapk10, mapk9, mapk8a).
* mapk8b group phosphorylates fosab group (fosab, fosaa, fosl1b, june, jun, si:ch211-153j24.3, 113547281 [JUN]).
* fosab group induces expression of tnfb/tnfa, 113544737 [IL1B], 113536255 [IL6], zmp:0000001127 group, cxcl8a group and 113523986 [CCL3] group.
* map2k6 phosphorylates mapk12b group (mapk12b, mapk11, mapk12a, mapk13, mapk14a, mapk14b, zgc:171775).
* mapk12b group activates fosab group.
* irf5 induces expression of tnfb/tnfa, 113544737 [IL1B], 113536255 [IL6], zmp:0000001127 group, cxcl8a group, 113523986 [CCL3] group and 113546226 [IFNA].
* myd88 activates traf6.
* tab1 binds tab2 and map3k7.
* The complex of ikbkb + chuk + ikbkg activates nfkb1.
* 113538004 [TLR4] activates myd88.
* ripk1l inhibits traf6.
* map3k8 inhibits nfkb1.
* map3k8 phosphorylates map2k1/map2k2a/map2k2b.
* map2k1/map2k2a/map2k2b phosphorylates mapk3/mapk1.
* mapk3/mapk1 activates fosab group.
* tlr9 activates myd88.
* myd88 activates irak1.
* tlr3 activates ticam1.
* ticam1 activates traf3 and the complex of traf6 + ripk1l.
* The complex of traf6 + ripk1l activates map3k7.
* traf3 activates the complex of tbk1 + ikbke.
* The complex of tbk1 + ikbke activates irf7 and irf3 by phosphorylation.
* irf7 induces expression of 113546226 [IFNA].
* irf3 induces expression of cd40, 113544631 [CD80] and 113537118 [CXCL9]/113537133 [CXCL9].
* tlr7/113524316 [TLR8] binds myd88.
* irak4 binds traf6.
* irak4 activates irak1 by phosphorylation.
* irak1 activates irf7 by phosphorylation.
* traf6 activates irf7 by phosphorylation.
* chuk phosphorylates irf7.
* jak1/113539949 [JAK1] activates the complex of irf9 + stat2 + stat1a/stat1b.
* tyk2 activates the complex of irf9 + stat2 + stat1a/stat1b.
* stat1a/stat1b induces expression of 113537118 [CXCL9]/113537133 [CXCL9].

Genes:
* zgc:158659 (113525314): phosphatidylinositol 4,5-bisphosphate 3-kinase catalytic subunit alpha isoform-like [K00922; EC 2.7.1.153]
* pik3cd (113530516): phosphatidylinositol 4,5-bisphosphate 3-kinase catalytic subunit delta isoform isoform X1 [K00922; EC 2.7.1.153]
* pik3ca (113533072): phosphatidylinositol 4,5-bisphosphate 3-kinase catalytic subunit alpha isoform [K00922; EC 2.7.1.153]
* pik3cb (113543185): phosphatidylinositol 4,5-bisphosphate 3-kinase catalytic subunit beta isoform isoform X1 [K00922; EC 2.7.1.153]
* ctss1 (113525378): cathepsin K-like [K01371; EC 3.4.22.38]
* ctsk (113533989): cathepsin K-like [K01371; EC 3.4.22.38]
* fadd (113536458): FAS-associated death domain protein [K02373]
* nfkb1 (113546951): nuclear factor NF-kappa-B p105 subunit [K02580]
* pik3r1 (113531632): phosphatidylinositol 3-kinase regulatory subunit alpha isoform X1 [K02649]
* pik3r3b (113538265): phosphatidylinositol 3-kinase regulatory subunit gamma isoform X1 [K02649]
* ripk1l (113547223): receptor-interacting serine/threonine-protein kinase 1 [K02861; EC 2.7.11.1]
* tnfb (113539160): tumor necrosis factor-like [K03156]
* tnfa (113543839): tumor necrosis factor-like [K03156]
* cd40 (113530253): tumor necrosis factor receptor superfamily member 5-like [K03160]
* traf3 (113529545): TNF receptor-associated factor 3 [K03174]
* traf6 (113540966): TNF receptor-associated factor 6 [K03175; EC 2.3.2.27]
* map2k1 (113534784): dual specificity mitogen-activated protein kinase kinase 1 [K04368; EC 2.7.12.2]
* map2k2a (113530702): dual specificity mitogen-activated protein kinase kinase 2 [K04369; EC 2.7.12.2]
* map2k2b (113533517): dual specificity mitogen-activated protein kinase kinase 2-like [K04369; EC 2.7.12.2]
* mapk3 (113528208): mitogen-activated protein kinase 1-like [K04371; EC 2.7.11.24]
* mapk1 (113537091): mitogen-activated protein kinase 1 [K04371; EC 2.7.11.24]
* fosab (113525195): proto-oncogene c-Fos-like [K04379]
* si:ch211-153j24.3 (113525205): proto-oncogene c-Fos-like [K04379]
* fosaa (113538883): proto-oncogene c-Fos-like [K04379]
* fosl1b (113541752): proto-oncogene c-Fos-like [K04379]
* 113527452: ras-related C3 botulinum toxin substrate 1-like isoform X1 [K04392]
* 113527453: ras-related C3 botulinum toxin substrate 1-like isoform X1 [K04392]
* rac1b (113528243): ras-related C3 botulinum toxin substrate 1 [K04392]
* 113524385: caspase-8-like [K04398; EC 3.4.22.61]
* casp10 (113525919): caspase-8-like [K04398; EC 3.4.22.61]
* casp8 (113538271): caspase-8-like isoform X1 [K04398; EC 3.4.22.61]
* tab1 (113538469): TAK1-binding protein 1 [K04403]
* tab2 (113529084): TAK1-binding protein 2 [K04404]
* map3k8 (113527715): mitogen-activated protein kinase kinase kinase 8 [K04415; EC 2.7.11.25]
* map3k7 (113529033): mitogen-activated protein kinase kinase kinase 7 isoform X1 [K04427; EC 2.7.11.25]
* map2k4a (113523969): dual specificity mitogen-activated protein kinase kinase 4-like [K04430; EC 2.7.12.2]
* map2k4b (113527144): dual specificity mitogen-activated protein kinase kinase 4-like [K04430; EC 2.7.12.2]
* map2k7 (113537632): dual specificity mitogen-activated protein kinase kinase 7 isoform X1 [K04431; EC 2.7.12.2]
* map2k6 (113527237): dual specificity mitogen-activated protein kinase kinase 6 isoform X1 [K04433; EC 2.7.12.2]
* mapk8b (113527381): mitogen-activated protein kinase 8 isoform X1 [K04440; EC 2.7.11.24]
* mapk10 (113535501): mitogen-activated protein kinase 10 isoform X1 [K04440; EC 2.7.11.24]
* mapk9 (113541472): mitogen-activated protein kinase 9-like isoform X1 [K04440; EC 2.7.11.24]
* mapk8a (113541936): mitogen-activated protein kinase 8B isoform X1 [K04440; EC 2.7.11.24]
* zgc:171775 (113530636): mitogen-activated protein kinase 12-like isoform X1 [K04441; EC 2.7.11.24]
* mapk12b (113532034): mitogen-activated protein kinase 12-like [K04441; EC 2.7.11.24]
* mapk11 (113532035): mitogen-activated protein kinase 11-like [K04441; EC 2.7.11.24]
* mapk12a (113534593): mitogen-activated protein kinase 12 [K04441; EC 2.7.11.24]
* mapk13 (113534909): mitogen-activated protein kinase 13-like [K04441; EC 2.7.11.24]
* mapk14a (113535061): mitogen-activated protein kinase 14A isoform X1 [K04441; EC 2.7.11.24]
* mapk14b (113539432): mitogen-activated protein kinase 14A-like isoform X1 [K04441; EC 2.7.11.24]
* june (113531319): transcription factor AP-1-like [K04448]
* jun (113545334): transcription factor AP-1-like [K04448]
* 113547281: transcription factor AP-1-like [K04448]
* akt2 (113526529): RAC-beta serine/threonine-protein kinase [K04456; EC 2.7.11.1]
* akt3b (113537325): RAC-gamma serine/threonine-protein kinase-like [K04456; EC 2.7.11.1]
* akt1 (113538792): RAC-alpha serine/threonine-protein kinase [K04456; EC 2.7.11.1]
* akt3a (113543804): RAC-gamma serine/threonine-protein kinase isoform X1 [K04456; EC 2.7.11.1]
* chuk (113542836): inhibitor of nuclear factor kappa-B kinase subunit alpha [K04467; EC 2.7.11.10]
* 113544737: interleukin-1 beta-like [K04519]
* irf9 (113547513): interferon regulatory factor 9 [K04693]
* myd88 (113541356): myeloid differentiation primary response protein MyD88 [K04729]
* irak1 (113534859): interleukin-1 receptor-associated kinase 1 isoform X1 [K04730; EC 2.7.11.1]
* irak4 (113529752): interleukin-1 receptor-associated kinase 4 [K04733; EC 2.7.11.1]
* nfkbiaa (113524771): NF-kappa-B inhibitor alpha-like [K04734]
* nfkbiab (113534059): NF-kappa-B inhibitor alpha [K04734]
* rela (113545743): putative transcription factor p65 homolog [K04735]
* tlr1 (113528319): toll-like receptor 1 [K05398]
* bpifcl (113533241): lipopolysaccharide-binding protein [K05399]
* tlr3 (113547368): LOW QUALITY PROTEIN: toll-like receptor 3 [K05401]
* tollip (113523914): toll-interacting protein [K05402]
* tlr7 (113524315): toll-like receptor 7 [K05404]
* 113536255: interleukin-6-like [K05405]
* zmp:0000001127 (113540201): interleukin-12 subunit alpha-like [K05406]
* il12a (113543055): uncharacterized protein LOC113543055 isoform X1 [K05406]
* 113523986: C-C motif chemokine 3-like [K05408]
* 113523987: C-C motif chemokine 3-like [K05408]
* 113524005: C-C motif chemokine 3-like [K05408]
* 113524012: C-C motif chemokine 3-like [K05408]
* 113524013: C-C motif chemokine 3-like [K05408]
* 113524016: C-C motif chemokine 4 homolog [K05408]
* tbk1 (113532072): serine/threonine-protein kinase TBK1 [K05410; EC 2.7.11.10]
* irf3 (113527080): interferon regulatory factor 3-like [K05411]
* 113544631: T-lymphocyte activation antigen CD80-like isoform X1 [K05412]
* 113546226: interferon alpha-21-like [K05414]
* 113537118: C-X-C motif chemokine 11-1-like [K05416]
* 113537133: C-X-C motif chemokine 9-like [K05416]
* il12b2 (113526905): interleukin-12 subunit beta-like [K05425]
* il12ba (113529121): interleukin-12 subunit beta-like [K05425]
* il12bb (113541713): interleukin-12 subunit beta-like [K05425]
* ticam1 (113534662): toll-like receptor adapter molecule 1 [K05842]
* ikbkb (113533569): inhibitor of nuclear factor kappa-B kinase subunit beta [K07209; EC 2.7.11.10]
* ikbkg (113530655): NF-kappa-B essential modulator isoform X1 [K07210]
* ikbke (113539673): inhibitor of nuclear factor kappa-B kinase subunit epsilon [K07211; EC 2.7.11.10]
* irf5 (113544569): interferon regulatory factor 5 [K09446]
* irf7 (113529482): interferon regulatory factor 7 [K09447]
* cxcl8a (113525729): C-X-C motif chemokine 2-like isoform X1 [K10030]
* cxcl13 (113537173): C-X-C motif chemokine 13 [K10030]
* cxcl19 (113540362): interleukin-8-like [K10030]
* 113540363: C-X-C motif chemokine 10-like [K10030]
* tlr18 (113533829): toll-like receptor 2 type-1 [K10159]
* tlr2 (113535686): toll-like receptor 2 [K10159]
* 113538004: toll-like receptor 4 [K10160]
* tlr9 (113533129): toll-like receptor 9 [K10161]
* 113531846: toll-like receptor 1 [K10169]
* 113524316: toll-like receptor 8 isoform X1 [K10170]
* jak1 (113531996): tyrosine-protein kinase JAK1 [K11217; EC 2.7.10.2]
* 113539949: tyrosine-protein kinase JAK1-like isoform X1 [K11217; EC 2.7.10.2]
* tyk2 (113535986): non-receptor tyrosine-protein kinase TYK2 [K11219; EC 2.7.10.2]
* stat1a (113524282): signal transducer and activator of transcription 1-alpha/beta-like [K11220]
* stat1b (113526011): signal transducer and activator of transcription 1-like [K11220]
* stat2 (113545874): signal transducer and activator of transcription 1-alpha/beta-like isoform X1 [K11221]

Name of this pathway: Toll-like receptor signaling pathway - Pangasianodon hypophthalmus (striped catfish)
KEGG pathway phyp04620
Class: Organismal Systems > Immune system
